Citric Acid Cycle in Staphylococcus simiae CCM 7213
Subsystem of EMBL GEMs Staphylococcus simiae CCM 7213, a genome-scale metabolic model of Staphylococcus simiae CCM 7213. It holds 9 reactions and 12 genes.
The model file names no subsystems; reactions are grouped by the subsystem or pathway that their identifiers have in BiGG, VMH, KEGG or MetaCyc, so a group may be only a fragment of its pathway.

- CoA + S Succinyldihydrolipoamide => Succinyl-CoA + Dihydrolipoamide in the cytosol. Oxoglutarate dehydrogenase (dihydrolipoamide S-succinyltransferase) (EC 2.3.1.61), encoded by WP_002464637.1.
- ATP + CoA + Succinate <=> ADP + Phosphate + Succinyl-CoA in the cytosol. Succinyl-CoA synthetase (ADP-forming) (EC 6.2.1.5), encoded by WP_002465077.1 and WP_002465078.1.
- Fumarate + H2O <=> L-Malate in the cytosol. Fumarase (EC 4.2.1.2), encoded by WP_002461712.1.
- L-Malate + Ubiquinone-8 => Oxaloacetate + Ubiquinol-8 in the cytosol. Malate dehydrogenase (ubiquinone 8 as acceptor), encoded by WP_002462039.1.
- Acetyl-CoA + H2O + Oxaloacetate => Citrate + CoA + H+ in the cytosol. Citrate synthase (EC 2.3.3.3), encoded by WP_002462391.1.
- Citrate <=> Isocitrate in the cytosol. Aconitase (EC 4.2.1.3), encoded by WP_002463157.1.
- Isocitrate + NADP+ <=> 2-Oxoglutarate + CO2 + NADPH in the cytosol. Isocitrate dehydrogenase (NADP) (EC 1.1.1.42), encoded by WP_002462390.1.
- L-Malate + Menaquinone 8 => Menaquinol 8 + Oxaloacetate in the cytosol. Malate dehydrogenase (menaquinone 8 as acceptor), encoded by WP_002464653.1.
- FADH2 + Fumarate => FAD + Succinate in the cytosol. Succinate dehydrogenase (EC 1.3.5.1), encoded by WP_002462024.1 and WP_002462026.1 and WP_002462027.1.